Organism: Streptosporangium canum. Proteins placed by automatic annotation (unreviewed entries).

Sub-pathway: FMN from riboflavin (ATP route)
Step 1 of 1: riboflavin kinase (EC 2.7.1.26); FAD synthase (EC 2.7.7.2). Genes: SAMN05216275_112171 (A0A1I3U942)
  riboflavin + ATP = FMN + ADP + H(+) [RHEA:14357]
  FMN + ATP + H(+) = FAD + diphosphate [RHEA:17237]

Pathway: FMN biosynthesis (cofactor biosynthesis) in Streptosporangium canum.
